EMBL GEMs Terasakiispira papahanaumokuakeensis PH27A: Glutamate metabolism
Organism: Terasakiispira papahanaumokuakeensis PH27A
5 reactions and 8 genes.
The model file names no subsystems; reactions are grouped by the subsystem or pathway that their identifiers have in BiGG, VMH, KEGG or MetaCyc, so a group may be only a fragment of its pathway.

reaction | equation | compartment | EC | gene rule | PMID
Glutaminase | L-Glutamine + H2O -> L-Glutamate + Ammonium | periplasm | 6.3.5.5 | WP_069000010.1 | -
Glutamine synthetase | ATP + L-Glutamate + Ammonium -> ADP + L-Glutamine + H+ + Phosphate | cytosol | 6.3.1.2 | WP_068998070.1 or WP_068999268.1 | -
Glutaminase | L-Glutamine + H2O -> L-Glutamate + Ammonium | cytosol | 6.3.5.5 | WP_068998707.1 or WP_069000193.1 | -
Glutamate dehydrogenase  NAD | L-Glutamate + H2O + NAD+ -> 2-Oxoglutarate + H+ + NADH + Ammonium | cytosol | 1.4.1.4 | WP_068998569.1 | -
Glutamate synthase (NADPH) | 2-Oxoglutarate + L-Glutamine + H+ + NADPH -> 2 L-Glutamate + NADP+ | cytosol | 1.4.1.13 | WP_068999182.1 and WP_068999184.1 | -